Regulon: LOC104098097 targets
Species: Nicotiana tomentosiformis
Database: PlantRegMap

Genes with the motif in their promoter (1084):
LOC104097870, LOC104115065, LOC104085685, LOC104097620, LOC104112499, LOC104109030, LOC104113839, LOC104103273, LOC104099174, LOC104121039, LOC104110647, LOC104106100, LOC104094075, LOC104105046, LOC104103418, LOC104115521, LOC104102204, LOC104118990, LOC104107528, LOC104087240, LOC104097619, LOC104098947, LOC104084819, LOC104100796, LOC104108815,
LOC104103176, LOC104101250, LOC104088786, LOC104118683, LOC104102109, LOC104098085, LOC104111207, LOC104114013, LOC104089869, LOC104101564, LOC104093006, LOC104094834, LOC104119912, LOC104088348, LOC104095039, LOC104096933, LOC104099644, LOC104104488, LOC104109172, LOC104094676, LOC104088924, LOC104118739, LOC104093097, LOC104085672, LOC104113156,
LOC104087124, LOC104109863, LOC104091767, LOC104105748, LOC104106137, LOC104119605, LOC104088550, LOC104114062, LOC104120993, LOC104113962, LOC104114445, LOC104106329, LOC104115421, LOC104095748, LOC104096253, LOC104092635, LOC104095822, LOC104120509, LOC104109162, LOC104120702, LOC104089072, LOC104100206, LOC104121078, LOC104118027, LOC104101145,
LOC104114019, LOC104114811, LOC104088633, LOC104108868, LOC104103690, LOC104097253, LOC104096175, LOC104103215, LOC104085395, LOC104108965, LOC104109265, LOC104114607, LOC104095137, LOC104113572, LOC104117984, LOC104116927, LOC104115219, LOC104113743, LOC104092460, LOC104089746, LOC104089759, LOC104113851, LOC104105859, LOC104098530, LOC104115068,
LOC104113723, LOC104097841, LOC104101314, LOC104100458, LOC104114090, LOC104094111, LOC104086308, LOC104094691, LOC104113064, LOC104104014, LOC104090866, LOC104097212, LOC104114484, LOC104113916, LOC104111298, LOC104101927, LOC104113721, LOC104090525, LOC104091537, LOC104109381, LOC104087043, LOC104089117, LOC104117275, LOC104094688, LOC104095651,
LOC104085093, LOC104121332, LOC104108177, LOC104118247, LOC104109128, LOC104104211, LOC104107756, LOC104108732, LOC104089121, LOC104106446, LOC104091254, LOC104093934, LOC104117232, LOC104117265, LOC104119284, LOC104096252, LOC104099569, LOC104110696, LOC104117768, LOC104086981, LOC104112549, LOC104088950, LOC104084552, LOC104121244, LOC104094146,
LOC104106314, LOC104121141, LOC104095108, LOC104112948, LOC104117399, LOC104097761, LOC104103298, TRNAK-CUU, TRNAN-GUU, LOC104112169, LOC104114898, LOC104096552, LOC104097871, LOC104108397, LOC104118918, LOC104100583, LOC104109650, LOC104118043, LOC104105296, LOC104112247, LOC104099228, LOC104111962, LOC104095648, LOC104116315, LOC104109435,
LOC104115983, LOC104107593, LOC104096482, LOC104087618, LOC104092590, LOC104096499, LOC104086545, LOC104084453, LOC104105048, LOC104108239, LOC104119213, LOC104095256, LOC104115161, LOC104120989, LOC104118405, LOC104120963, LOC104116103, LOC104089337, LOC104113271, LOC104107785, LOC104093889, LOC104105946, LOC104095258, LOC104088545, LOC104118753,
LOC104114961, LOC104111925, LOC104097514, LOC104120345, LOC104105309, LOC104104871, LOC104085246, LOC104091694, LOC104105829, LOC104115204, rrn23, LOC104099293, LOC104094870, LOC104115594, LOC104109220, LOC104114312, LOC104108595, LOC104106247, LOC104117586, LOC104095848, LOC104116423, LOC104096920, LOC104100042, LOC104112471, LOC104102383,
LOC104086212, LOC104104091, LOC104090083, LOC104085643, LOC104112376, LOC104110416, LOC104109753, LOC104094897, LOC104119325, LOC104084849, LOC104087080, LOC104104671, LOC104086678, LOC104088198, LOC104109373, trnS, LOC104098737, LOC104110404, LOC104089298, LOC104108899, LOC104117464, LOC104105622, LOC104121175, LOC104111813, LOC104101977,
LOC104102570, LOC104110396, LOC104098404, LOC104118663, LOC104115743, LOC104119196, LOC104109035, LOC104106370, LOC104090725, LOC104100471, LOC104113153, LOC104084815, LOC104105484, LOC104102183, LOC104119505, LOC104116161, LOC104101552, LOC104103296, LOC104100435, LOC104104494, LOC104113154, LOC104113429, LOC104102477, LOC104119603, LOC104106396,
LOC104107936, LOC104112750, LOC104085320, LOC104097963, LOC104094752, LOC104108675, LOC104100941, LOC104117556, LOC104098652, LOC104121124, LOC104089429, LOC104085442, LOC104094164, LOC104121449, LOC104104957, LOC104111314, LOC104108919, LOC104086258, LOC104115255, LOC104103322, LOC104106889, LOC104094978, LOC104107282, LOC104120109, LOC104090819,
LOC104096337, LOC104086391, LOC104095778, LOC104117439, LOC104116145, LOC104117644, LOC104090794, LOC104118646, LOC104104333, LOC104085485, LOC104102379, LOC104098731, LOC104092941, LOC104090827, LOC104115953, LOC104114288, LOC104101508, LOC104086679, LOC104119255, LOC104104486, LOC104106397, LOC104107398, LOC104087992, LOC104090991, LOC104103776,
LOC104088758, LOC104119687, LOC104120600, LOC104093309, LOC104095834, LOC104089921, LOC104098462, LOC104113732, LOC104088599, LOC104097201, LOC104103087, LOC104118425, LOC104100886, LOC104093215, LOC104113738, LOC104106223, LOC104093768, LOC104110199, LOC104084626, LOC104102328, LOC104097921, LOC104094317, LOC104105714, LOC104101381, LOC104095940,
LOC104107704, LOC104085129, LOC104103604, LOC104099568, LOC104110643, LOC104089185, LOC104102882, LOC104084818, LOC104092114, LOC104085243, LOC104096713, LOC104093865, LOC104091347, LOC104120621, LOC104084912, LOC104100365, LOC104084820, LOC104098910, LOC104105324, LOC104095618, LOC104119043, LOC104110053, LOC104115041, LOC104110989, LOC104091800,
LOC104112857, LOC104088754, LOC104119902, LOC104099378, TRNAP-AGG, LOC104095633, LOC104112038, LOC104113076, LOC104094309, LOC104096839, LOC104092196, LOC104106427, LOC104090771, TRNAV-AAC, LOC104114774, LOC104098989, LOC104093673, LOC104115239, LOC104090880, LOC104094320, LOC104093728, LOC104102098, LOC104108711, LOC104088636, LOC104103804,
LOC104107973, LOC104108277, LOC104107758, LOC104097134, LOC104103303, LOC104120175, LOC104107921, LOC104095359, LOC104099622, LOC104116505, LOC104104830, LOC104106166, LOC104116772, LOC104084699, LOC104089056, LOC104098523, LOC104103750, LOC104114413, LOC104105052, LOC104110464, LOC104105594, LOC104104421, LOC104106288, LOC104100472, LOC104112374,
LOC104105834, LOC104105818, TRNAL-AAG, LOC104097221, LOC104118798, LOC104097661, LOC104109754, LOC104100475, LOC104121156, LOC104089468, LOC104096849, LOC104086838, LOC104109722, LOC104096497, LOC104112017, LOC104105476, LOC104107990, LOC104104028, LOC104098097, LOC104104169, LOC104110060, LOC104102970, LOC104090555, LOC104084962, LOC104102138,
LOC104085461, LOC104103449, LOC104090514, LOC104093834, LOC104088897, LOC104088404, LOC104110273, LOC104099389, LOC104097599, LOC104112079, TRNAS-CGA, LOC104086700, LOC104085309, LOC104107845, LOC104114381, LOC104105456, LOC104111693, LOC104120245, LOC104120421, LOC104116407, TRNAQ-UUG, LOC104108689, LOC104094473, LOC104103819, LOC104086047,
LOC104097069, LOC104115988, LOC104088715, LOC104107137, LOC104098092, LOC104100725, LOC104085311, LOC104097310, LOC104108951, LOC104102412, LOC104089940, LOC104106084, LOC104114219, LOC104099839, LOC104095251, LOC104091933, LOC104102569, LOC104100137, LOC104104819, LOC104099470, LOC104108254, LOC104087480, LOC104117160, LOC104089578, LOC104104802,
LOC104110606, LOC104107725, LOC104116648, LOC104092292, LOC104104159, LOC104097878, LOC104103945, LOC104120380, LOC104121314, LOC104107778, LOC104091879, LOC104089619, LOC104100614, LOC104111220, LOC104087336, LOC104088541, LOC104097961, LOC104097702, LOC104092657, LOC104102919, LOC104095205, LOC104121144, LOC104102465, LOC104117820, LOC104103687,
LOC104102277, LOC104110091, LOC104103244, LOC104092450, LOC104101937, LOC104092401, LOC104110710, LOC104116243, LOC104111455, LOC104108024, LOC104087334, LOC104108989, LOC104119414, LOC104096524, LOC104120364, LOC104112593, LOC104097515, LOC104109154, LOC104109656, LOC104116919, LOC104091227, LOC104099624, LOC104088710, LOC104105090, LOC104089931,
LOC104088152, LOC104117897, LOC104102092, LOC104120008, LOC104109058, LOC104109702, LOC104103056, LOC104110310, LOC104121103, LOC104088789, LOC104089504, LOC104117065, LOC104085870, LOC104091253, LOC104115209, LOC104092904, LOC104091804, LOC104101697, LOC104105471, LOC104115914, LOC104089194, LOC104096525, LOC104108523, LOC104106900, LOC104088035,
LOC104118403, LOC104107875, LOC104108087, LOC104113580, LOC104116201, LOC104093254, LOC104104912, LOC104117022, LOC104087715, LOC104108729, LOC104113535, LOC104101789, LOC104100336, LOC104112259, LOC104100285, LOC104096863, LOC104090314, LOC104113925, LOC104086007, LOC104101514, LOC104103281, LOC104100196, LOC104087924, LOC104100884, LOC104084784,
LOC104101678, LOC104090914, TRNAY-GUA, LOC104116971, LOC104087840, LOC104098636, LOC104117444, LOC104091768, LOC104101562, LOC104115734, LOC104116820, LOC104120546, LOC104101950, LOC104119393, LOC104116030, LOC104087025, LOC104111624, LOC104112191, LOC104089799, LOC104089193, LOC104100088, TRNAW-CCA, LOC104114173, LOC104109122, LOC104121185,
LOC104105375, LOC104109735, LOC104103971, LOC104120997, LOC104118279, LOC104118345, LOC104107153, LOC104115019, LOC104114058, LOC104089420, LOC104087676, LOC104086449, LOC104107548, LOC104087827, LOC104098771, LOC104113543, LOC104096033, TRNAM-CAU, LOC104099374, LOC104088896, LOC104100934, LOC104117000, LOC104103153, LOC104110543, LOC104107840,
LOC104115206, LOC104112908, LOC104097564, LOC104089317, LOC104090149, LOC104094521, LOC104110697, TRNAG-UCC, LOC104119086, LOC104118398, LOC104114499, LOC104089602, LOC104118590, LOC104089868, LOC104115686, LOC104100918, LOC104101258, LOC104114276, LOC104103694, LOC104116636, LOC104117078, LOC104097044, LOC104107309, LOC104097562, LOC104086065,
LOC104086465, LOC104085172, LOC104087301, LOC104098336, LOC104096105, LOC104109475, LOC104086946, LOC104105806, LOC104113278, LOC104102706, LOC104110975, LOC104114489, LOC104118694, LOC104085891, LOC104113417, LOC104120590, LOC104114816, LOC104102519, LOC104111863, LOC104109737, LOC104108218, LOC104093776, LOC104097468, LOC104110489, LOC104088656,
LOC104108185, LOC104116695, LOC104095421, LOC104115223, LOC104109669, LOC104097030, LOC104103764, LOC104103440, LOC104113963, LOC104089843, LOC104088366, LOC104117079, LOC104100073, LOC104117691, LOC104113827, LOC104091679, LOC104111031, LOC104086604, LOC104095929, LOC104100895, LOC104087589, LOC104092825, LOC104089214, LOC104094630, LOC104097606,
LOC104097309, LOC104092110, LOC104103001, LOC104094367, LOC104090292, LOC104115190, LOC104095036, LOC104099094, LOC104097034, LOC104100763, LOC104118128, LOC104120971, LOC104119347, LOC104086662, LOC104108668, LOC104105700, LOC104091362, LOC104117210, LOC104085404, LOC104112598, LOC104119737, LOC104101236, LOC104084855, LOC104115638, LOC104108217,
LOC104115688, LOC104090074, LOC104121422, LOC104104845, LOC104119094, LOC104099494, LOC104107063, LOC104111908, LOC104095689, LOC104092699, LOC104108124, LOC104093943, LOC104104740, LOC104107674, LOC104100361, LOC104107225, LOC104107681, LOC104093997, LOC104113838, LOC104086699, LOC104114468, LOC104100529, LOC104088505, LOC104097053, LOC104091982,
LOC104096577, LOC104087584, LOC104084806, LOC104101323, LOC104102956, LOC104097639, LOC104098765, LOC104110997, LOC104110467, LOC104119458, LOC104093867, LOC104085895, LOC104118420, LOC104091719, LOC104104937, LOC104096916, LOC104090727, LOC104103037, LOC104113193, LOC104114214, LOC104084741, LOC104119854, LOC104116229, LOC104085813, LOC104120390,
LOC104093637, LOC104096393, LOC104086971, LOC104109486, LOC104096507, LOC104086392, LOC104098753, LOC104111059, LOC104096767, LOC104092466, LOC104117993, LOC104104359, LOC104106715, LOC104088315, TRNAK-UUU, LOC104112500, LOC104120774, LOC104105623, LOC104100165, LOC104099424, LOC104107189, LOC104095806, LOC104093225, LOC104100056, LOC104095133,
LOC104114722, LOC104099603, LOC104116749, LOC104096690, LOC104100962, LOC104115732, LOC104087237, LOC104120101, LOC104099013, LOC104116832, LOC104088102, LOC104108052, LOC104103535, LOC104116063, LOC104100418, LOC104090964, LOC104117761, LOC104094895, LOC104098663, LOC104112762, LOC104097265, LOC104117540, LOC104113325, LOC104086349, LOC104110206,
LOC104119979, LOC104118258, LOC104109102, LOC104121631, LOC104102775, LOC104087003, LOC104117741, LOC104099408, LOC104091620, LOC104120037, LOC104105308, LOC104096280, LOC104107240, LOC104119659, LOC104102889, LOC104111582, LOC104099214, LOC104116113, LOC104092142, LOC104085310, LOC104093422, LOC104114803, LOC104084681, LOC104103998, LOC104115447,
LOC104111253, LOC104085145, LOC104112035, LOC104114659, LOC104097449, LOC104086577, LOC104100200, LOC104104017, LOC104086373, LOC104105537, LOC104117620, LOC104101104, LOC104107678, LOC104114305, LOC104100961, LOC104106050, LOC104111389, LOC104098353, LOC104104356, LOC104088683, LOC104089688, LOC104121614, LOC104107173, LOC104097712, LOC104101355,
LOC104117950, LOC104095572, LOC104105626, LOC104101406, LOC104117557, LOC104109179, LOC104092600, LOC104120829, LOC104084791, LOC104091966, LOC104104719, LOC104102589, LOC104104652, LOC104092394, LOC104116901, LOC104096075, LOC104121351, LOC104104445, LOC104109837, LOC104108382, LOC104087955, LOC104113739, LOC104107773, LOC104103826, LOC104101177,
LOC104107457, LOC104104357, LOC104100825, LOC104109823, LOC104088265, LOC104105505, LOC104092376, LOC104115584, LOC104085835, LOC104094635, LOC104089607, LOC104103599, LOC104112755, LOC104096510, LOC104116994, LOC104091811, LOC104090687, LOC104102250, LOC104101362, LOC104091249, LOC104106189, LOC104118328, LOC104110944, LOC104109749, LOC104109237,
LOC104086146, LOC104108586, LOC104110308, LOC104096550, LOC104111078, LOC104094826, LOC104092046, LOC104109442, LOC104112314, LOC104094923, LOC104087776, LOC104106518, LOC104099570, LOC104102088, LOC104102967, LOC104090194, LOC104106418, LOC104111948, LOC104121239, LOC104114702, LOC104118873, LOC104106913, LOC104094863, LOC104120862, LOC104098788,
LOC104118381, LOC104101112, LOC104089525, LOC104104320, LOC104102265, LOC104113733, LOC104088389, LOC104086596, TRNAT-UGU, LOC104112950, LOC104096426, LOC104098911, LOC104097097, LOC104085622, LOC104096832, LOC104114007, LOC104086993, LOC104110521, LOC104092910, LOC104108683, LOC104104232, LOC104104731, LOC104120340, LOC104103994, LOC104118936,
LOC104108618, LOC104103382, LOC104107356, LOC104119373, LOC104111327, LOC104098327, LOC104115166, LOC104088395, LOC104090506, LOC104094703, LOC104099444, LOC104105676, LOC104090606, LOC104094223, LOC104099442, LOC104099980, LOC104092570, LOC104093925, LOC104116214, LOC104088134, LOC104090118, LOC104118609, LOC104089329, LOC104098444, LOC104101265,
LOC104103219, LOC104115514, LOC104110202, LOC104091506, LOC104095130, LOC104095626, LOC104107887, LOC104095927, LOC104118865, LOC104116086, LOC104094124, LOC104106787, LOC104107306, LOC104089207, LOC104118896, LOC104084717, LOC104110003, LOC104115476, LOC104113758, LOC104093316, LOC104111093, LOC104088449, LOC104110751, LOC104087825, LOC104116731,
LOC104093384, LOC104091393, LOC104108986, LOC104091104, LOC104097372, LOC104109860, LOC104120542, LOC104117052, LOC104112454, LOC104120467, LOC104105473, LOC104104309, LOC104100942, LOC104104459, LOC104117028, LOC104103795, LOC104085574, LOC104094295, LOC104105458, LOC104113520, LOC104115177, LOC104107729, LOC104117301, LOC104085043, LOC104093712,
LOC104087204, LOC104097018, LOC104120425, LOC104108688, LOC104109169, LOC104098983, LOC104087363, LOC104119723, LOC104100815
